Organism: Chlorocebus sabaeus
Source: Rat Genome Database Pathway Ontology annotations
Evidence codes: ISO sequence orthology

Genes annotated directly (3):
- HADHA (hydroxyacyl-CoA dehydrogenase trifunctional multienzyme complex subunit alpha): ISO from SMPDB; ISO PMID:1730633
- HADHB (hydroxyacyl-CoA dehydrogenase trifunctional multienzyme complex subunit beta): ISO from SMPDB; ISO PMID:1730633
- SCD (stearoyl-CoA desaturase): ISO PMID:12896875

Genes annotated directly: ISO from SMPDB (12):
- ACAA2 (acetyl-CoA acyltransferase 2)
- ACADL (acyl-CoA dehydrogenase long chain)
- ACADM (acyl-CoA dehydrogenase medium chain)
- ACADS (acyl-CoA dehydrogenase short chain)
- ACADSB (acyl-CoA dehydrogenase short/branched chain)
- ACADVL (acyl-CoA dehydrogenase very long chain)
- ACAT1 (acetyl-CoA acetyltransferase 1)
- ACSL1 (acyl-CoA synthetase long chain family member 1)
- CPT1A (carnitine palmitoyltransferase 1A)
- CPT2 (carnitine palmitoyltransferase 2)
- ECHS1 (enoyl-CoA hydratase, short chain 1)
- GCDH (glutaryl-CoA dehydrogenase)

Further genes annotated to more specific terms (83):
PLA2G4B, ALOX12B, PTGIS, SLC27A2, CYP2U1, CYP4F8, ABCD1, LTA4H, ACLY, PTGES2, EPHX2, PEX11G, ACSM1, PTGES3, LOC103229287, PRXL2B, ABCD2, ALOX12, ACSL5, ALOX5, CYP4F3, HPGDS, LOC103226928, FADS2, ETFDH,
VIM, ACAT2, ACSL6, FADS1, PTGS2, CROT, CRAT, ACAD9, GGT1, PEX13, ACSM3, MKNK1, HADH, ALDH3A2, ALOX15, ACSS2, ETFA, ACSM4, PTGES, SLC25A20, AACS, ELOVL4, LTC4S, ACACA, CYP2B6,
CYP2C8, ACSL4, AKR1C3, OXCT1, CYP2J2, ACSS3, LOC103218526, PPT1, TBXAS1, ETFB, ALOX15B, ACSL3, PEX14, HSD17B10, HMGCS1, CYP2E1, HACL1, PHYH, HMGCS2, PLA2G4A, FASN, GPX1, LOC119618631, BDH1, PTGDS,
CPT1B, HMGCL, MECR, PTGS1, ALOX5AP, ANXA1, ELOVL5, AKR1A1

Pathway: fatty acid metabolic pathway
Those metabolic reactions involved in the synthesis, utilization and/or degradation of fatty acids - any long-chain monobasic organic acid.
Identifier: PW:0000058
Parent terms: is a lipid metabolic pathway
Child terms with annotated genes: fatty acid biosynthetic pathway (10); ketone bodies metabolic pathway (8); arachidonic acid metabolic pathway (37); linoleic acid metabolic pathway (5); fatty acid degradation pathway (42); alpha-linolenic acid metabolic pathway (5)
